A KEGG organism pathway
Organism: Gordonia iterans (Prokaryotes > Bacteria > Actinomycetota > Gordonia)
The steps and any description are KEGG's general ones. This genome's genes are matched to them by orthology.

[Genes]
C6V83_05235: 5-formyltetrahydrofolate cyclo-ligase [K01934; EC 6.3.3.2]
C6V83_09405: dihydrofolate reductase [K00287; EC 1.5.1.3]
C6V83_06185: serine hydroxymethyltransferase [K00600; EC 2.1.2.1]
C6V83_09400: thymidylate synthase [K00560; EC 2.1.1.45]
metH (C6V83_11515): methionine synthase [K00548; EC 2.1.1.13]

This pathway is Folate transport and metabolism - Gordonia iterans.
KEGG pathway git04981
Class: Organismal Systems > Digestive system
